Pantothenate biosynthesis III

Organism: Zea mays
Source: Plant Reactome R-ZMA-1119568; GO: pantothenate biosynthetic process (GO:0015940)

Inferred computationally, by protein orthology, from the curated rice pathway; names of forms and residue numbers follow that pathway's proteins.

Parent pathway: Cofactor biosyntheses

Steps:

Reaction 1: pantoyl lactone+beta-alanine->pantothenate
Reaction: pantoyl lactone + b-Ala => PanK
Takes place in: cytosol
Catalyst: LOC100191171, pantoate-beta-alanine ligase activity (EC 6.3.2.1)
Where:
  pantoyl lactone = (R)-pantolactone
  b-Ala = beta-alanine zwitterion
  PanK = (R)-pantothenate
Leads on, in another pathway, to: Pantothenate kinase (in Pantothenate and coenzyme A biosynthesis III)

Members (1): LOC100191171